EMBL GEMs Ferrimonas kyonanensis DSM 18153: Cysteine Metabolism
Organism: Ferrimonas kyonanensis DSM 18153
11 reactions and 24 genes.
The model file names no subsystems; reactions are grouped by the subsystem or pathway that their identifiers have in BiGG, VMH, KEGG or MetaCyc, so a group may be only a fragment of its pathway.

1. Alanyl aminopeptidase (cys-gly), EC 3.4.13.18
   Cys-Gly + H2O -> L-Cysteine + Glycine  (cytosol)
   Genes: WP_028112117.1 or WP_028112764.1 or WP_028114341.1 or WP_028114483.1 or WP_028114547.1

2. Cysteine desulfurase
   L-Cysteine -> L-Alanine + Sulfur  (cytosol)
   Genes: WP_028114547.1

3. Sulfate adenyltransferase, EC 2.7.7.4
   ATP + GTP + H2O + Sulfate -> Adenosine 5'-phosphosulfate + GDP + Phosphate + Diphosphate  (cytosol)
   Genes: WP_028115013.1 or (WP_028112191.1 and WP_028112192.1)

4. Adenylyl-sulfate kinase, EC 2.7.1.25
   Adenosine 5'-phosphosulfate + ATP -> ADP + H+ + 3'-Phosphoadenylyl sulfate  (cytosol)
   Genes: WP_051252467.1 or WP_084144302.1

5. Phosphoadenylyl-sulfate reductase (thioredoxin), EC 1.8.4.8
   3'-Phosphoadenylyl sulfate + Reduced thioredoxin -> 2 H+ + Adenosine 3',5'-bisphosphate + Sulfite + Oxidized thioredoxin  (cytosol)
   Genes: WP_028111378.1 or WP_028113785.1 or WP_028114455.1 or (WP_028111378.1 and WP_028114455.1) or (WP_028113785.1 and WP_028114455.1)

6. 3',5'-bisphosphate nucleotidase, EC 3.1.3.7
   H2O + Adenosine 3',5'-bisphosphate -> AMP + Phosphate  (cytosol)
   Genes: WP_035415573.1

7. Sulfite reductase  NADPH2, EC 1.8.1.2
   5 H+ + 3 NADPH + Sulfite -> 3 H2O + Hydrogen sulfide + 3 NADP+  (cytosol)
   Genes: WP_028113480.1 or (WP_028114453.1 and WP_028114454.1)

8. Cysteine synthase, EC 2.5.1.65
   O-Acetyl-L-serine + Hydrogen sulfide -> Acetate + L-Cysteine + H+  (cytosol)
   Genes: WP_028111812.1 or WP_028115062.1

9. Phosphoadenylyl-sulfate reductase (glutaredoxin), EC 1.8.4.8
   Glutaredoxin (reduced) + 3'-Phosphoadenylyl sulfate -> Glutaredoxin (oxidized) + 2 H+ + Adenosine 3',5'-bisphosphate + Sulfite  (cytosol)
   Genes: WP_028112379.1 or WP_028113622.1 or WP_028114455.1 or (WP_028112379.1 and WP_028114455.1) or (WP_028113622.1 and WP_028114455.1) or (WP_028114455.1 and WP_084144372.1)

10. Serine O-acetyltransferase, EC 2.3.1.30
   Acetyl-CoA + L-Serine <-> O-Acetyl-L-serine + CoA  (cytosol)
   Genes: WP_028114545.1

11. O-acetyl-L-serine sulfhydrylase, EC 2.5.1.47
   O-Acetyl-L-serine + Thiosulfate -> Acetate + S-Sulfo-L-cysteine  (cytosol)
   Genes: WP_028113116.1

Genes: WP_051252467.1, WP_084144302.1, WP_028112117.1, WP_028112764.1, WP_028114341.1, WP_028114483.1, WP_028114547.1, WP_035415573.1, WP_028111812.1, WP_028115062.1, WP_028111378.1, WP_028113785.1, WP_028114455.1, WP_028112379.1, WP_028113622.1, WP_084144372.1, WP_028115013.1, WP_028112191.1, WP_028112192.1, WP_028114545.1, WP_028113116.1, WP_028113480.1, WP_028114453.1, WP_028114454.1